Pathway: Other types of O-glycan biosynthesis - Corynebacterium phocae
KEGG pathway cpho00514
Organism: Corynebacterium phocae (Prokaryotes > Bacteria > Actinomycetota > Corynebacterium)
Genes are placed on KEGG's reference pathway by orthology. The organism may not use every step.
Class: Metabolism > Glycan biosynthesis and metabolism

Reactions
  Dolichyl phosphate D-mannose + [Protein]-L-serine <=> Dolichyl phosphate + G13027 (R07620, EC 2.4.1.109). Catalysed by dolichyl-phosphate-mannose-protein mannosyltransferase: CPHO_08725.
